N(7)-methylguanine-tRNA biosynthesis in Amycolatopsis coloradensis

Class: tRNA modification. Proteins placed by automatic annotation (unreviewed entries).

Member: tRNA (guanine(46)-N(7))-methyltransferase (EC 2.1.1.33). Genes: trmB (BS329_06890, A0A1R0L1V4)
  guanosine(46) in tRNA + S-adenosyl-L-methionine = N(7)-methylguanosine(46) in tRNA + S-adenosyl-L-homocysteine [RHEA:42708]
